Protoporphyrin-IX biosynthesis in Hyunsoonleella flava

Class: Porphyrin-containing compound metabolism. Proteins placed by automatic annotation (unreviewed entries).

Sub-pathway: 5-aminolevulinate from L-glutamyl-tRNA(Glu)
Step 1 of 2: glutamyl-tRNA reductase (EC 1.2.1.70). Genes: hemA (EYD45_15560, A0A4Q9FFG3)
  (S)-4-amino-5-oxopentanoate + tRNA(Glu) + NADP(+) = L-glutamyl-tRNA(Glu) + NADPH + H(+) [RHEA:12344]
Step 2 of 2: glutamate-1-semialdehyde 2,1-aminomutase (EC 5.4.3.8). Genes: hemL (EYD45_13610, A0A4Q9FB24)
  (S)-4-amino-5-oxopentanoate = 5-aminolevulinate [RHEA:14265]

Sub-pathway: coproporphyrinogen-III from 5-aminolevulinate
Step 1 of 4: porphobilinogen synthase (EC 4.2.1.24). Genes: hemB (EYD45_15520, A0A4Q9FAD2)
  2 5-aminolevulinate = porphobilinogen + 2 H2O + H(+) [RHEA:24064]
Step 4 of 4: uroporphyrinogen decarboxylase (EC 4.1.1.37). Genes: hemE (EYD45_15545, A0A4Q9FDB8)
  uroporphyrinogen III + 4 H(+) = coproporphyrinogen III + 4 CO2 [RHEA:19865]

Sub-pathway: protoporphyrinogen-IX from coproporphyrinogen-III (AdoMet route)
Step 1 of 1: coproporphyrinogen dehydrogenase (EC 1.3.98.3). Genes: hemN (EYD45_06130, A0A4Q9FFM4)
  coproporphyrinogen III + 2 S-adenosyl-L-methionine = protoporphyrinogen IX + 2 5'-deoxyadenosine + 2 L-methionine + 2 CO2 [RHEA:15425]

Sub-pathway: protoporphyrin-IX from protoporphyrinogen-IX
Step 1 of 1. Genes: EYD45_15585 (A0A4Q9FBF4)
  protoporphyrinogen IX + 3 A = protoporphyrin IX + 3 AH2 [RHEA:62000]
